Organism: Cannabis sativa

Inferred computationally, by protein orthology, from the curated rice pathway; names of forms and residue numbers follow that pathway's proteins.

Steps in order:

(1) GA12+O2+alpha-ketoglutarate->GA15+CO2+succinate
Inputs: GA12 + O2 + 2OG
Outputs: GA15 + CO2 + SUCCA
Compartment: cytosol
Where:
  GA12 = gibberellin A12
  2OG = 2-oxoglutarate(2-)
  GA15 = gibberellin A15 (diacid form)
  SUCCA = succinate(2-)
Leads to: step 2

(2) GA15+alpha-ketoglutarate+O2->GA24+succinate+CO2+H2O
Inputs: GA15 + 2OG + O2
Outputs: GA24 + SUCCA + CO2 + H2O
Compartment: cytosol
Catalysed by: gibberellin 20-oxidase, 2-oxoglutarate-dependent dioxygenase activity (EC 1.14.11)
Where:
  GA24 = gibberellin A24
  gibberellin 20-oxidase = any of evm.TU.02.2868, LOC115707727
Leads to: step 4, step 3

(3) GA24+O2+alpha-ketoglutarate->GA9+CO2+succinate
Inputs: GA24 + O2 + 2OG
Outputs: GA9 + CO2 + SUCCA
Compartment: cytosol
Where:
  GA9 = gibberellin A9

(4) GA24+O2+alpha-ketoglutarate->GA25+CO2+succinate
Inputs: GA24 + O2 + 2OG
Outputs: GA25 + CO2 + SUCCA
Compartment: cytosol
Where:
  GA25 = gibberellin A25

Members (2): LOC115707727, evm.TU.02.2868

Pathway: Gibberellin biosynthesis I (non C-3, non C-13 hydroxylation)
Plant Reactome R-CSC-1119625; GO: gibberellin biosynthetic process (GO:0009686)

Parent pathway: Hormone signaling, transport, and metabolism